One subsystem of AGORA2 Ureibacillus thermosphaericus str Thermo BF, a genome-scale metabolic model of Ureibacillus thermosphaericus str Thermo BF, version 2.01: 54 reactions and 30 genes.

1. deoxycytidine kinase, EC 2.7.1.74
   ATP + Deoxycytidine <-> ADP + dCMP + H+  (cytosol)

2. Cytidylate Kinase (dCMP), EC 2.7.4.13, 2.7.4.14, 2.7.4.25
   ATP + dCMP <-> ADP + dCDP  (cytosol)
   Genes: g.24961.CDS.112

3. adenylate kinase (dCTP)
   AMP + dCTP <-> ADP + dCDP  (cytosol)
   Genes: 1160707.3.2535_17.peg

4. Nucleoside-Diphosphate Kinase (ATP:dCDP), EC 2.7.4.6
   ATP + dCDP <-> ADP + dCTP  (cytosol)
   Genes: g.24961.CDS.631

5. Adenylate Kinase, EC 2.7.4.3
   AMP + ATP <-> 2 ADP  (cytosol)
   Genes: 1160707.3.2535_17.peg

6. Adentylate Kinase (GTP), EC 2.7.4.10, 2.7.4.4
   AMP + GTP <-> ADP + GDP  (cytosol)
   Genes: 1160707.3.2535_17.peg

7. Adenylate Cyclase, EC 4.6.1.1
   ATP -> 3,5-cyclic AMP(1-) + Diphosphate  (cytosol)
   Genes: g.24961.CDS.1822 or g.24961.CDS.1822

8. Adenosine Kinase, EC 2.7.1.20, 2.7.1.74
   Adenosine + ATP -> ADP + AMP + H+  (cytosol)
   Genes: g.24961.CDS.609

9. ADPribose Diphosphatase, EC 3.6.1.13
   ADPribose + H2O -> AMP + 2 H+ + alpha-D-Ribose 5-phosphate  (cytosol)
   Genes: g.24961.CDS.958

10. Adenylyl-Selenate Kinase, EC 2.7.1.25
   Adenylylselenate + ATP -> 3-Phosphoadenylylselenate + ADP + H+  (cytosol)
   Genes: 1160707.3.peg.2423

11. Adenylosuccinate Synthase, EC 6.3.4.4
   L-aspartate + GTP + IMP -> N6-(1,2-Dicarboxyethyl)-AMP + GDP + 2 H+ + phosphate  (cytosol)
   Genes: 1160707.3.2069.peg

12. 3, 5-Bisphosphate Nucleotidase, EC 3.1.3.7, 3.1.3.97
   H2O + adenosine 3,5-bismonophosphate(4-) -> AMP + phosphate  (cytosol)

13. Cytidylate Kinase (CMP), EC 2.7.4.14, 2.7.4.25
   ATP + CMP <-> ADP + CDP  (cytosol)
   Genes: g.24961.CDS.112

14. adenylate kinase (CTP)
   AMP + CTP <-> ADP + CDP  (cytosol)
   Genes: 1160707.3.2535_17.peg

15. Nucleoside-Diphosphate Kinase (ATP:CDP), EC 2.7.4.6
   ATP + CDP <-> ADP + CTP  (cytosol)
   Genes: g.24961.CDS.631

16. Ribonucleoside-Diphosphate Reductase (CDP), EC 1.17.4.1
   CDP + Reduced thioredoxin -> dCDP + H2O + Oxidized thioredoxin  (cytosol)
   Genes: g.24961.CDS.2487 and g.24961.CDS.2468 and g.24961.CDS.2256

17. Deoxyguanylate Kinase (dGMP:ATP), EC 2.7.4.12, 2.7.4.13, 2.7.4.8
   ATP + dGMP <-> ADP + dGDP  (cytosol)
   Genes: g.24961.CDS.876 or g.24961.CDS.876

18. adenylate kinase (dGTP)
   AMP + dGTP <-> ADP + dGDP  (cytosol)
   Genes: 1160707.3.2535_17.peg

19. Nucleoside-Diphosphate Kinase (ATP:dGDP), EC 2.7.4.6
   ATP + dGDP <-> ADP + dGTP  (cytosol)
   Genes: g.24961.CDS.631

20. Nucleoside triphosphate tripolyhydrolase, EC 3.1.5.1
   dGTP + H2O -> Deoxyguanosine + triphosphate(5-)  (cytosol)
   Genes: g.24961.CDS.858

21. adenylate kinase (Inorganic triphosphate), EC 2.7.4.3
   AMP + triphosphate(5-) <-> ADP + Diphosphate  (cytosol)
   Genes: g.24961.CDS.2148

22. Deoxyuridine Kinase (ATP:Deoxyuridine), EC 2.7.1.145, 2.7.1.21
   ATP + Deoxyuridine -> ADP + dUMP + H+  (cytosol)
   Genes: g.24961.CDS.300

23. Thymidylate Synthase, EC 2.1.1.45
   dUMP + 5,10-Methylenetetrahydrofolate -> 7,8-Dihydrofolate + dTMP  (cytosol)
   Genes: 1160707.3.2254_20.peg

24. DTMP Kinase, EC 2.7.4.12, 2.7.4.13, 2.7.4.9
   ATP + dTMP -> ADP + dTDP  (cytosol)
   Genes: g.24961.CDS.2476

25. adenylate kinase (dTTP)
   AMP + dTTP <-> ADP + dTDP  (cytosol)
   Genes: 1160707.3.2535_17.peg

26. Nucleoside-Diphosphate Kinase (ATP:dTDP), EC 2.7.4.6
   ATP + dTDP <-> ADP + dTTP  (cytosol)
   Genes: g.24961.CDS.631

27. ATP:dUMP Phosphotransferase, EC 3.2.1.18
   ATP + dUMP <-> ADP + dUDP  (cytosol)
   Genes: g.24961.CDS.790 or g.24961.CDS.876

28. adenylate kinase (dUTP)
   AMP + dUTP <-> ADP + dUDP  (cytosol)
   Genes: 1160707.3.2535_17.peg

29. Nucleoside-Diphosphate Kinase (ATP:dUDP), EC 2.7.4.6
   ATP + dUDP <-> ADP + dUTP  (cytosol)
   Genes: g.24961.CDS.631

30. Deoxyuridine Phosphorylase, EC 2.4.2.1, 2.4.2.2, 2.4.2.3, 2.4.2.4
   Deoxyuridine + phosphate <-> 2-Deoxy-D-ribose 1-phosphate + uracil  (cytosol)
   Genes: g.24961.CDS.2133 or g.24961.CDS.238

31. IMP Dehydrogenase, EC 1.1.1.205
   H2O + IMP + NAD+ -> H+ + NADH + Xanthosine 5-phosphate  (cytosol)
   Genes: 1160707.3.2119_19.peg

32. GMP Synthase, EC 6.3.5.2
   ATP + L-glutamine + H2O + Xanthosine 5-phosphate -> AMP + L-glutamate + GMP + 2 H+ + Diphosphate  (cytosol)
   Genes: 1160707.3.2684_17.peg

33. Guanylate Kinase (GMP:ATP), EC 2.7.4.8
   ATP + GMP <-> ADP + GDP  (cytosol)
   Genes: g.24961.CDS.876 or g.24961.CDS.876

34. guanylate kinase (GMPdATP), EC 2.7.4.8
   dATP + GMP <-> dADP + GDP  (cytosol)
   Genes: g.24961.CDS.876

35. adenylate kinase (dATP)
   AMP + dATP <-> ADP + dADP  (cytosol)
   Genes: 1160707.3.2535_17.peg

36. Nucleoside-Diphosphate Kinase (ATP:dADP), EC 2.7.4.6
   ATP + dADP <-> ADP + dATP  (cytosol)
   Genes: g.24961.CDS.631

37. ATP:AMP Phosphotransferase Ec:2.7.4.11
   ATP + dAMP(2-) <-> ADP + dADP  (cytosol)
   Genes: g.24961.CDS.2148

38. Nucleoside-Diphosphate Kinase (ATP:GDP), EC 2.7.4.6
   ATP + GDP <-> ADP + GTP  (cytosol)
   Genes: g.24961.CDS.631

39. Nucleoside-Diphosphate Kinase (ATP:UDP), EC 2.7.4.6
   ATP + UDP <-> ADP + UTP  (cytosol)
   Genes: 1160707.3.211_16.peg

40. CTP Synthase (NH3), EC 6.3.4.2
   ATP + Ammonium + UTP -> ADP + CTP + 2 H+ + phosphate  (cytosol)
   Genes: g.24961.CDS.334 or g.24961.CDS.1335

41. Uridine triphosphate:AMP phosphotransferase, EC 2.7.4.10
   AMP + UTP <-> ADP + UDP  (cytosol)
   Genes: 1160707.3.2535_17.peg

42. Purine-Nucleoside Phosphorylase (Adenosine), EC 2.4.2.1
   Adenosine + phosphate <-> Adenine + alpha-D-Ribose 1-phosphate  (cytosol)
   Genes: g.24961.CDS.2133

43. adenine deaminase, EC 3.5.4.2
   Adenine + H2O + H+ -> Hypoxanthine + Ammonium  (cytosol)
   Genes: g.24961.CDS.1468

44. Purine-Nucleoside Phosphorylase (Xanthosine), EC 2.4.2.-, 2.4.2.1
   phosphate + xanthosine <-> alpha-D-Ribose 1-phosphate + Xanthine  (cytosol)
   Genes: g.24961.CDS.2133

45. Ribonucleoside-Diphosphate Reductase (ADP), EC 1.17.4.1
   ADP + Reduced thioredoxin -> dADP + H2O + Oxidized thioredoxin  (cytosol)
   Genes: g.24961.CDS.2256 and g.24961.CDS.2487 and g.24961.CDS.2468

46. Ribonucleoside-Diphosphate Reductase (GDP), EC 1.17.4.1
   GDP + Reduced thioredoxin -> dGDP + H2O + Oxidized thioredoxin  (cytosol)
   Genes: g.24961.CDS.2468 and g.24961.CDS.2487 and g.24961.CDS.2256

47. Ribonucleoside-Diphosphate Reductase (UDP), EC 1.17.4.1
   Reduced thioredoxin + UDP -> dUDP + H2O + Oxidized thioredoxin  (cytosol)
   Genes: g.24961.CDS.2487 and g.24961.CDS.2468 and g.24961.CDS.2256

48. Sulfate Adenylyltransferase, EC 2.7.7.4
   ATP + H+ + sulfate -> 5-adenylyl sulfate(2-) + Diphosphate  (cytosol)
   Genes: 1160707.3.871_13.peg

49. Adenylyl-Sulfate Kinase, EC 2.7.1.25
   5-adenylyl sulfate(2-) + ATP -> ADP + H+ + Phosphoadenosine phosphosulfate  (cytosol)
   Genes: 1160707.3.2423.peg

50. Thymidine Kinase (ATP:Thymidine), EC 2.7.1.145, 2.7.1.21
   ATP + Thymidine -> ADP + dTMP + H+  (cytosol)
   Genes: g.24961.CDS.300

51. UMP Kinase, EC 2.7.4.14, 2.7.4.22, 2.7.4.4
   ATP + UMP <-> ADP + UDP  (cytosol)
   Genes: 1160707.3.peg.42

52. Guanosine Aminohydrolase, EC 3.5.4.15
   Guanosine + H2O + H+ <-> Ammonium + xanthosine  (cytosol)
   Genes: g.24961.CDS.1539

53. ITPcytidine 5-phosphotransferase, EC 2.7.4.14
   Cytidine + ITP(3-) -> CMP + H+ + IDP(3-)  (cytosol)
   Genes: g.24961.CDS.112

54. Nucleoside-Diphosphate Kinase (ATP:IDP), EC 2.7.4.6
   ATP + IDP(3-) <-> ADP + ITP(3-)  (cytosol)
   Genes: g.24961.CDS.631

Subsystem: Nucleotide interconversion